10q22q23 copy number variation
Mus musculus pathway, WikiPathways WP5402
This pathway was inferred from Homo sapiens pathway WP5402.gpml (WP5402_r140041) with a 92.0% conversion rate.
Classified as: chromosomal deletion syndrome; disease pathway; chromosomal duplication syndrome

10q22q23 copy number variation syndrome is a rare genetic syndrome caused by a deletion or duplication in the region 10q22q23 of chromosome 10. The exact position (chr10:82,045,472-88,931,651, GRCh37) was taken from Kirov et al. 2014 and literature cited there. Patients usually suffer from developmental delay and psychiatric disorders as well as facial dyspmorphisms, and cardiac abnormalities.

Interactions:
- Dydc1 binds Sh3gl3 (PMID 19545932)
- Dydc1 binds Rsph1:Rsph3a:Rsph9:Rsph4a:Rsph6a:Rsph14:Dnajb13:Ropn1l:Nme5:Iqub:Axonemal radial spoke complex 1 (RS1):Dydc1 complex (PMID 23993197)
- Rsph1:Rsph3a:Rsph9:Rsph4a:Rsph6a:Rsph14:Dnajb13:Ropn1l:Nme5:Iqub:Axonemal radial spoke complex 1 (RS1):Dydc1 complex leads to Spermatogenesis
- Dydc2 leads to Unknown function
- Prxl2a inhibits [MAPK signaling pathway] (PMID 26438880)
- Tspan14 stimulates Adam10 (PMID 26668317, 23035126, 26686862)
- Sh2d4b leads to Unknown function possibly involved in T-cell signaling
- Nrg3 stimulates Erbb4 (PMID 9275162)
- Ghitm inhibits Afg3l2 (PMID 36321428)
- 2610528A11Rik (Gpr15lg) binds Gpr15 (PMID 28900043, 28936214)
- Cdhr1 binds Susd2 (PMID 25351403)
- Cdhr1 stimulates Mas1 (PMID 35704588)
- Lrit2 leads to Unknown function
- Lrit1 leads to Unknown function
- Mat1a needs Mg²⁺
- Mat1a needs K⁺
- (ATP, H₂O, L-methionine) is converted to (Diphosphate, Phosphate, S-adenosyl-L-methionine) (catalysed by Mat1a; Rhea 21080; PMID 10677294)
- Tnfsf11 stimulates Nfkb1 (inhibited by Prxl2a; PMID 19951071)
- K⁺ leads to K⁺ [mitochondria] (catalysed by Ghitm; PMID 36321428)
- Ca²⁺ [mitochondria] leads to Ca²⁺ (catalysed by Ghitm; PMID 36321428, 35912435)
- H⁺ [mitochondria] leads to H⁺ (catalysed by Ghitm; PMID 36321428)
- Sirt4 inhibits Glud1 (PMID 16959573)
- Ccser2 leads to Unknown function likely microtubule binding
- Grid1 binds L-glutamate
- L-glutamate is converted to 2-oxoglutarate (catalysed by Glud1; Rhea 15133; PMID 11032875)
- Wapl binds Pds5a:Pds5b:Wapl complex (PMID 26895425)
- Pds5a:Pds5b:Wapl complex stimulates Smc3:Stag1:Rad21:Nuclear mitotic cohesin complex:Smc1a complex (PMID 31577909, 26895425)
- Opn4 binds 11-cis-Retinaldehyde (PMID 15674244)
- Ldb3 binds Actn2 (PMID 10391924)
- Ldb3 binds PKA (PMID 23996002)
- Ldb3 binds PKC (PMID 10391924)
- Bmpr1a modifies Bmp2 (PMID 11263668)
- Bmpr1a modifies Sf3b4 (PMID 15351706)
- Bmpr1a binds Zmynd11 (PMID 9663660)
- Bmpr1a inhibits [WNT signaling] (PMID 15090551)
- Mmrn2 inhibits Vegfa (PMID 22020326)
- Sncg binds BUB1B (PMID 14576821)
- ADIRF stimulates Pparg (PMID 23239344)
- ADIRF stimulates Cebpa (PMID 23239344)
- Fam25c (Fam25a) leads to Unknown function
- Shld2 binds Shld3:Shld1:Mad2l2:Shieldin complex:Shld2 complex (PMID 29656893, 29789392)
- Retinal is converted to 11-cis-Retinaldehyde (catalysed by Rgr; PMID 7947717, 10037690)

Also drawn, without a connecting line: LINC00858; Mir346

Genes and proteins (62): Mir346, Rsph1, Rsph3a, Rsph9, Rsph4a, Rsph6a, Rsph14, Dnajb13, Ropn1l, Nme5, Iqub, Dydc1, Shld3, Mmrn2, Pds5a, Ccser2, Sh2d4b, Actn2, Cebpa, Sncg, Bub1b, Susd2, Gpr15lg, Smc3, Shld1, Mas1, Bmpr1a, Stag1, Ghitm, Tspan14, Glud1, Rad21, Mat1a, Dydc2, Erbb4, Lrit1, Prxl2a, Smc1a, Nrg3, Mad2l2, Opn4, Sirt4, Zmynd11, Ldb3, Wapl, Shld2, Bmp2, Vegfa, Sf3b4, Afg3l2, Pparg, Sh3gl3, Grid1, Gpr15, Adam10, Fam25a, Rgr, Tnfsf11, Lrit2, Nfkb1, Pds5b, Cdhr1

Metabolites: K⁺ (CHEBI:29103), Ca²⁺ (CHEBI:29108), L-glutamate (ChEBI 29985), H⁺ (CHEBI:15378), ATP (ChEBI 30616), H₂O (ChEBI 15377), L-methionine (ChEBI 57844), 11-cis-Retinaldehyde (HMDB0002152), 2-oxoglutarate (ChEBI 16810), Retinal (HMDB0001358), Mg²⁺ (CHEBI:18420), Diphosphate (ChEBI 33019), Phosphate (ChEBI 43474), S-adenosyl-L-methionine (ChEBI 59789)

Linked pathways: WNT signaling; MAPK signaling pathway
Diagram labels: dark; light
Notes on components:
- Axonemal radial spoke complex 1 (RS1): complex portal
- 11-cis-Retinaldehyde: 11-cis-retinal
- Retinal: all-trans-retinal
References:
- Tseng PY et al. (2022) GPR15L is an epithelial inflammation-derived pruritogen. Sci Adv. PMID 35704588
- Ni Y et al. (2013) A Novel pro-adipogenesis factor abundant in adipose tissues and over-expressed in obesity acts upstream of PPARγ and C/EBPα. J Bioenerg Biomembr. PMID 23239344
- Gupta A et al. (2003) Breast cancer-specific gene 1 interacts with the mitotic checkpoint kinase BubR1. Oncogene. PMID 14576821
- Hao W et al. (1999) The endogenous chromophore of retinal G protein-coupled receptor opsin from the pigment epithelium. J Biol Chem. PMID 10037690
- Melyan Z et al. (2005) Addition of human melanopsin renders mammalian cells photoresponsive. Nature. PMID 15674244
- Guo F et al. (2015) Adipocyte-derived PAMM suppresses macrophage inflammation by inhibiting MAPK signalling. Biochem J. PMID 26438880
- Nishanian TG et al. (2004) Interaction of the BMPR-IA tumor suppressor with a developmentally relevant splicing factor. Biochem Biophys Res Commun. PMID 15351706
- Beckouët F et al. (2016) Releasing Activity Disengages Cohesin's Smc3/Scc1 Interface in a Process Blocked by Acetylation. Mol Cell. PMID 26895425
- Shen D et al. (1994) A human opsin-related gene that encodes a retinaldehyde-binding protein. Biochemistry. PMID 7947717
- Austin S et al. (2022) TMBIM5 is the Ca(2+) /H(+) antiporter of mammalian mitochondria. EMBO Rep. PMID 36321428
- Noy PJ et al. (2016) TspanC8 Tetraspanins and A Disintegrin and Metalloprotease 10 (ADAM10) Interact via Their Extracellular Regions: EVIDENCE FOR DISTINCT BINDING MECHANISMS FOR DIFFERENT TspanC8 PROTEINS. J Biol Chem. PMID 26668317
- Yatskevich S et al. (2019) Organization of Chromosomal DNA by SMC Complexes. Annu Rev Genet. PMID 31577909
- Zhang D et al. (1997) Neuregulin-3 (NRG3): a novel neural tissue-enriched protein that binds and activates ErbB4. Proc Natl Acad Sci U S A. PMID 9275162
- Lorenzon E et al. (2012) MULTIMERIN2 impairs tumor angiogenesis and growth by interfering with VEGF-A/VEGFR2 pathway. Oncogene. PMID 22020326
- Zhou Q et al. (1999) Cypher, a striated muscle-restricted PDZ and LIM domain-containing protein, binds to alpha-actinin-2 and protein kinase C. J Biol Chem. PMID 10391924
- Lapinski PE et al. (2009) The T-cell-specific adapter protein family: TSAd, ALX, and SH2D4A/SH2D4B. Immunol Rev. PMID 19909368
- Ocón B et al. (2017) A Mucosal and Cutaneous Chemokine Ligand for the Lymphocyte Chemoattractant Receptor GPR15. Front Immunol. PMID 28936214
- Kott E et al. (2013) Loss-of-function mutations in RSPH1 cause primary ciliary dyskinesia with central-complex and radial-spoke defects. Am J Hum Genet. PMID 23993197
- Mishina Y et al. (2004) Bone morphogenetic protein type IA receptor signaling regulates postnatal osteoblast function and bone remodeling. J Biol Chem. PMID 15090551
- Suply T et al. (2017) A natural ligand for the orphan receptor GPR15 modulates lymphocyte recruitment to epithelia. Sci Signal. PMID 28900043
- Kurozumi K et al. (1998) BRAM1, a BMP receptor-associated molecule involved in BMP signalling. Genes Cells. PMID 9663660
- Chamberlin ME et al. (2000) Methionine adenosyltransferase I/III deficiency: novel mutations and clinical variations. Am J Hum Genet. PMID 10677294
- Lin C et al. (2013) Cypher/ZASP is a novel A-kinase anchoring protein. J Biol Chem. PMID 23996002
- Patron M et al. (2022) Regulation of mitochondrial proteostasis by the proton gradient. EMBO J. PMID 35912435
- Nickel J et al. (2001) The crystal structure of the BMP-2:BMPR-IA complex and the generation of BMP-2 antagonists. J Bone Joint Surg Am. PMID 11263668
- Tomida J et al. (2018) FAM35A associates with REV7 and modulates DNA damage responses of normal and BRCA1-defective cells. EMBO J. PMID 29789392
- Gupta R et al. (2018) DNA Repair Network Analysis Reveals Shieldin as a Key Regulator of NHEJ and PARP Inhibitor Sensitivity. Cell. PMID 29656893
- Haining EJ et al. (2012) The TspanC8 subgroup of tetraspanins interacts with A disintegrin and metalloprotease 10 (ADAM10) and regulates its maturation and cell surface expression. J Biol Chem. PMID 23035126
- Pan W et al. (2014) CSBF/C10orf99, a novel potential cytokine, inhibits colon cancer cell growth through inducing G1 arrest. Sci Rep. PMID 25351403
- Haigis MC et al. (2006) SIRT4 inhibits glutamate dehydrogenase and opposes the effects of calorie restriction in pancreatic beta cells. Cell. PMID 16959573
- Plaitakis A et al. (2000) Nerve tissue-specific (GLUD2) and housekeeping (GLUD1) human glutamate dehydrogenases are regulated by distinct allosteric mechanisms: implications for biologic function. J Neurochem. PMID 11032875
- Li S et al. (2009) Interaction of SH3P13 and DYDC1 protein: a germ cell component that regulates acrosome biogenesis during spermiogenesis. Eur J Cell Biol. PMID 19545932
- Xu Y et al. (2010) PAMM: a redox regulatory protein that modulates osteoclast differentiation. Antioxid Redox Signal. PMID 19951071
- Jouannet S et al. (2016) TspanC8 tetraspanins differentially regulate the cleavage of ADAM10 substrates, Notch activation and ADAM10 membrane compartmentalization. Cell Mol Life Sci. PMID 26686862